Mismatch repair - Rhodococcus rhodochrous
KEGG pathway rrt03430
Organism: Rhodococcus rhodochrous (Prokaryotes > Bacteria > Actinomycetota > Rhodococcus)
The steps and any description are KEGG's general ones. This genome's genes are matched to them by orthology.
Class: Genetic Information Processing > Replication and repair

## Genes
  ligA (4535765_03189): NAD(+)-dependent DNA ligase [K01972; EC 6.5.1.2]
  dnaE1 (4535765_02949): DNA polymerase III alpha subunit dnae1 [K02337; EC 2.7.7.7]
  dnaN (4535765_00014): DNA polymerase III beta subunit [K02338; EC 2.7.7.7]
  4535765_03132: DNA polymerase III delta subunit [K02340; EC 2.7.7.7]
  dnaX_3 (4535765_00491): DNA polymerase III delta' subunit [K02341; EC 2.7.7.7]
  polC_1 (4535765_01477): DNA polymerase III [K02342; EC 2.7.7.7]
  polC_2 (4535765_03004): DNA polymerase III epsilon subunit [K02342; EC 2.7.7.7]
  polC_3 (4535765_04419): DNA polymerase III epsilon subunit [K02342; EC 2.7.7.7]
  dnaX_1 (4535765_00355): DNA polymerase III gamma subunit [K02343; EC 2.7.7.7]
  dnaX_2 (4535765_00390): DNA polymerase III gamma subunit [K02343; EC 2.7.7.7]
  ssb (4535765_04831): single-strand DNA-binding protein [K03111]
  xseA (4535765_01187): exodeoxyribonuclease VII large subunit [K03601; EC 3.1.11.6]
  4535765_01186: exodeoxyribonuclease VII small subunit [K03602; EC 3.1.11.6]
  pcrA_1 (4535765_01036): ATP-dependent DNA helicase UvrD1 [K03657; EC 5.6.2.4]
  pcrA_2 (4535765_03289): UvrD/REP helicase [K03657; EC 5.6.2.4]
  pcrA_3 (4535765_03295): UvrD/REP helicase [K03657; EC 5.6.2.4]
